# Cobalamin transport and metabolism - Alicyclobacillus cycloheptanicus
KEGG pathway acyc04980
Organism: Alicyclobacillus cycloheptanicus (Prokaryotes > Bacteria > Bacilli > Alicyclobacillus)
Genes are placed on KEGG's reference pathway by orthology. The organism may not use every step.
Class: Organismal Systems > Digestive system

Interactions and regulation (reference wiring, genes placed by orthology)
* JI721_10800 [MMAB]/JI721_14800 [MMAB] activates Cob(II)alamin by binding.
* Cobamide coenzyme binds meaB.

Genes
* JI721_10800: cob(I)yrinic acid a,c-diamide adenosyltransferase [K00798; EC 2.5.1.17]
* JI721_14800: cob(I)yrinic acid a,c-diamide adenosyltransferase [K00798; EC 2.5.1.17]
* meaB (JI721_05825): methylmalonyl Co-A mutase-associated GTPase MeaB [K07588; EC 3.6.5.-]
* metH (JI721_16950): methionine synthase [K00548; EC 2.1.1.13]
